Organism: Microlunatus phosphovorus NM-1. Proteins placed by automatic annotation (unreviewed entries).

Sub-pathway: L-serine from 3-phospho-D-glycerate
Step 1 of 3: phosphoglycerate dehydrogenase (EC 1.1.1.95); 2-oxoglutarate reductase (EC 1.1.1.399). Genes: serA (MLP_31030, F5XKP5)
  (2R)-3-phosphoglycerate + NAD(+) = 3-phosphooxypyruvate + NADH + H(+) [RHEA:12641]
  (R)-2-hydroxyglutarate + NAD(+) = 2-oxoglutarate + NADH + H(+) [RHEA:49612]
Step 2 of 3: phosphoserine transaminase (EC 2.6.1.52). Genes: serC (MLP_46140, F5XE80)
  O-phospho-L-serine + 2-oxoglutarate = 3-phosphooxypyruvate + L-glutamate [RHEA:14329]
  4-(phosphooxy)-L-threonine + 2-oxoglutarate = (R)-3-hydroxy-2-oxo-4-phosphooxybutanoate + L-glutamate [RHEA:16573]
Step 3 of 3: phosphoserine phosphatase (EC 3.1.3.3). Genes: serB (MLP_31880, F5XLD6)
  O-phospho-L-serine + H2O = L-serine + phosphate [RHEA:21208]
  O-phospho-D-serine + H2O = D-serine + phosphate [RHEA:24873]

Pathway: L-serine biosynthesis (amino-acid biosynthesis) in Microlunatus phosphovorus NM-1.
